# Solute transport > carrier-mediated transport > MFS superfamily > SP family > inositol transporter (INT)

Organism: Digitaria exilis
Source: MapMan bin assignment (PLAZA 5.0)

Genes assigned to this bin (9):
- Dexi2A01G0003090
- Dexi2A01G0011160
- Dexi2B01G0002860
- Dexi2B01G0010510
- Dexi7A01G0010880
- Dexi7A01G0012280
- Dexi7B01G0011670
- Dexi7B01G0013000
- DexiUA01G0000240

Identifier: 24.2.2.1.3
Parent bin: Solute transport > carrier-mediated transport > MFS superfamily > SP family
